Organism: Candidatus Accumulibacter phosphatis. Proteins placed by automatic annotation (unreviewed entries).

Member: S-methyl-5'-thioinosine phosphorylase (EC 2.4.2.44). Genes: ACCUM_4495 (A0A5S4F6C3)
  S-methyl-5'-thioinosine + phosphate = 5-(methylsulfanyl)-alpha-D-ribose 1-phosphate + hypoxanthine [RHEA:30643]

Pathway: purine nucleoside salvage (purine metabolism) in Candidatus Accumulibacter phosphatis.
